AGORA2 Brachybacterium paraconglomeratum LC44: Pentose phosphate pathway
Organism: Brachybacterium paraconglomeratum LC44
24 reactions and 31 genes.

- 5-Dehydro-D-gluconate + H+ + NADPH <=> D-gluconate + NADP+ in the cytosol. 5-dehydro-D-gluconate reductase (EC 1.1.1.69), encoded by g.23654.CDS.337. MetaNetX MNXR7181.
- Gluconolactone + H2O <=> D-gluconate + H+ in the cytosol. D-Glucono-1,5-lactone lactonohydrolase (EC 3.1.1.17), encoded by 1064537.3.peg.3129 or 1064537.3.peg.86. MetaNetX MNXR5689.
- ATP + D-gluconate => 6-Phospho-D-gluconate + ADP + H+ in the cytosol. gluconokinase (EC 2.7.1.12), encoded by g.23654.CDS.1793 or g.23654.CDS.1793. Rhea 19436; KEGG R01737; MetaNetX MNXR100390.
- 6-Phospho-D-gluconate + NADP+ => CO2 + NADPH + D-ribulose 5-phosphate(2-) in the cytosol. Phosphogluconate Dehydrogenase (EC 1.1.1.351, 1.1.1.44), encoded by 1064537.3.2057_18.peg. Rhea 10119; KEGG R01528; MetaNetX MNXR100389.
- D-ribulose 5-phosphate(2-) <=> D-xylulose 5-phosphate(2-) in the cytosol. Ribulose 5-Phosphate 3-Epimerase (EC 5.1.3.1), encoded by g.23654.CDS.2700 or g.23654.CDS.769. KEGG R01529; MetaNetX MNXR104083.
- alpha-D-Ribose 5-phosphate + D-xylulose 5-phosphate(2-) <=> Glyceraldehyde 3-phosphate + Sedoheptulose 7-phosphate in the cytosol. Transketolase (EC 2.2.1.1), encoded by 1064537.3.2424_42.peg or 1064537.3.2656_42.peg or 1064537.3.2896_43.peg or 1064537.3.2897_44.peg or 1064537.3.3417_44.peg. MetaNetX MNXR104868.
- 2-deoxy-D-ribose 5-phosphate(2-) <=> Acetaldehyde + Glyceraldehyde 3-phosphate in the cytosol. 2-Deoxy-D-ribose-5-phosphate acetaldehyde-lyase (EC 4.1.2.4), encoded by g.23654.CDS.812. MetaNetX MNXR50871.
- Glyceraldehyde 3-phosphate + Sedoheptulose 7-phosphate <=> D-Erythrose 4-phosphate + D-Fructose 6-phosphate in the cytosol. Transaldolase (EC 2.2.1.2), encoded by 1064537.3.2423_41.peg. KEGG R01827; MetaNetX MNXR104715.
- Sedoheptulose 1,7-bisphosphate <=> Dihydroxyacetone phosphate + D-Erythrose 4-phosphate in the cytosol. Sedoheptulose 1,7-bisphosphate D-glyceraldehyde-3-phosphate-lyase (EC 4.1.2.13), encoded by g.23654.CDS.689. MetaNetX MNXR2186.
- D-Erythrose 4-phosphate + D-xylulose 5-phosphate(2-) <=> D-Fructose 6-phosphate + Glyceraldehyde 3-phosphate in the cytosol. Transketolase (EC 2.2.1.1), encoded by 1064537.3.2424_42.peg or 1064537.3.2656_42.peg or 1064537.3.2896_43.peg or 1064537.3.2897_44.peg or 1064537.3.3417_44.peg. KEGG R01830; MetaNetX MNXR104869.
- ATP + Sedoheptulose 7-phosphate => ADP + H+ + Sedoheptulose 1,7-bisphosphate in the cytosol. ATPSedoheptulose 7-phosphate 1-phosphotransferase (EC 2.7.1.11), encoded by g.23654.CDS.2509. MetaNetX MNXR4174.
- phosphate + D-xylulose 5-phosphate(2-) => Acetyl phosphate + Glyceraldehyde 3-phosphate + H2O in the cytosol. D-Xylulose 5-phosphate D-glyceraldehyde-3-phosphate-lyase (EC 4.1.2.22), encoded by g.23654.CDS.1546. MetaNetX MNXR79509.
- alpha-D-Ribose 5-phosphate <=> D-ribulose 5-phosphate(2-) in the cytosol. Ribose-5-Phosphate Isomerase (EC 5.3.1.6), encoded by 1064537.3.1828_40.peg or 1064537.3.2879_40.peg or 1064537.3.94_40.peg. MetaNetX MNXR104084.
- ATP + 2-deoxy-D-ribose => 2-deoxy-D-ribose 5-phosphate(2-) + ADP + H+ in the cytosol. Deoxyribokinase (EC 2.7.1.15), encoded by g.23654.CDS.159 or g.23654.CDS.3064 or g.23654.CDS.2990. Rhea 30874; KEGG R02750; MetaNetX MNXR97781.
- beta-D-glucose 6-phosphate + NADP+ <=> 6-phospho-D-glucono-1,5-lactone + H+ + NADPH in the cytosol. beta-D-Glucose-6-phosphateNADP+ 1-oxoreductase (EC 1.1.1.49), encoded by 1064537.3.2422_46.peg. MetaNetX MNXR2456.
- D-Glucose 6-phosphate + NADP+ => 6-phospho-D-glucono-1,5-lactone + H+ + NADPH in the cytosol. glucose 6-phosphate dehydrogenase, encoded by 1064537.3.2422_46.peg.
- 5-Dehydro-D-gluconate + H+ + NADH <=> L-Idonate + NAD+ in the cytosol. L-idonate 5-dehydrogenase (EC 1.1.1.264), encoded by g.23654.CDS.343 or g.23654.CDS.343. MetaNetX MNXR21918.
- 5-Dehydro-D-gluconate + H+ + NADPH => L-Idonate + NADP+ in the cytosol. L-indonate 5-dehydrogenase (NADP) (EC 1.1.1.264), encoded by g.23654.CDS.343 or g.23654.CDS.343. MetaNetX MNXR6719.
- ATP + D-ribose => ADP + H+ + alpha-D-Ribose 5-phosphate in the cytosol. Ribokinase (EC 2.7.1.15), encoded by g.23654.CDS.159 or g.23654.CDS.3064 or g.23654.CDS.2990. MetaNetX MNXR103431.
- ATP + alpha-D-Ribose 5-phosphate <=> AMP + H+ + 5-Phospho-alpha-D-ribose 1-diphosphate in the cytosol. Phosphoribosylpyrophosphate Synthetase (EC 2.7.6.1), encoded by g.23654.CDS.2709. MetaNetX MNXR103215.
- ATP + D-ribulose => ADP + H+ + D-ribulose 5-phosphate(2-) in the cytosol. D-Ribulokinase (EC 2.7.1.47), encoded by g.23654.CDS.744 or g.23654.CDS.784.
- ATP + L-Ribulose => ADP + H+ + L-Ribulose 5-phosphate in the cytosol. L-ribulokinase (L-ribulose) (EC 2.7.1.16), encoded by g.23654.CDS.744. MetaNetX MNXR5448.
- NAD+ + xylitol <=> H+ + NADH + D-xylulose in the cytosol. Xylitol Dehydrogenase (D-Xyulose-Forming) (EC 1.1.1.9), encoded by g.23654.CDS.2835. MetaNetX MNXR84426.
- ATP + D-xylulose => ADP + H+ + D-xylulose 5-phosphate(2-) in the cytosol. Xylulokinase (EC 2.7.1.17), encoded by g.23654.CDS.38 or g.23654.CDS.2645. KEGG R01639; MetaNetX MNXR105255.

Genes: g.23654.CDS.337, g.23654.CDS.159, g.23654.CDS.3064, g.23654.CDS.2990, g.23654.CDS.812, g.23654.CDS.689, 1064537.3.peg.3129, 1064537.3.peg.86, 1064537.3.2422_46.peg, 1064537.3.2057_18.peg, g.23654.CDS.1793, g.23654.CDS.343, g.23654.CDS.2509, g.23654.CDS.2709, g.23654.CDS.744, g.23654.CDS.784, g.23654.CDS.2700, g.23654.CDS.769, 1064537.3.1828_40.peg, 1064537.3.2879_40.peg, 1064537.3.94_40.peg, 1064537.3.2423_41.peg, 1064537.3.2424_42.peg, 1064537.3.2656_42.peg, 1064537.3.2896_43.peg, 1064537.3.2897_44.peg, 1064537.3.3417_44.peg, g.23654.CDS.1546, g.23654.CDS.38, g.23654.CDS.2645, g.23654.CDS.2835